Organism: Arcticibacter svalbardensis MN12-7. Proteins placed by automatic annotation (unreviewed entries).

Sub-pathway: 2-hydroxy-3-oxobutyl phosphate from D-ribulose 5-phosphate
Step 1 of 1: 3,4-dihydroxy-2-butanone-4-phosphate synthase (EC 4.1.99.12); GTP cyclohydrolase II (EC 3.5.4.25). Genes: ribBA (ADIARSV_3937, R9GV88)
  D-ribulose 5-phosphate = (2S)-2-hydroxy-3-oxobutyl phosphate + formate + H(+) [RHEA:18457]
  GTP + 4 H2O = 2,5-diamino-6-hydroxy-4-(5-phosphoribosylamino)-pyrimidine + formate + 2 phosphate + 3 H(+) [RHEA:23704]

Sub-pathway: 5-amino-6-(D-ribitylamino)uracil from GTP
Step 2 of 4: diaminohydroxyphosphoribosylaminopyrimidine deaminase (EC 3.5.4.26); 5-amino-6-(5-phosphoribosylamino)uracil reductase (EC 1.1.1.193). Genes: ADIARSV_3133 (R9GPE7)
  2,5-diamino-6-hydroxy-4-(5-phosphoribosylamino)-pyrimidine + H2O + H(+) = 5-amino-6-(5-phospho-D-ribosylamino)uracil + NH4(+) [RHEA:21868]
  5-amino-6-(5-phospho-D-ribitylamino)uracil + NADP(+) = 5-amino-6-(5-phospho-D-ribosylamino)uracil + NADPH + H(+) [RHEA:17845]

Sub-pathway: riboflavin from 2-hydroxy-3-oxobutyl phosphate and 5-amino-6-(D-ribitylamino)uracil
Step 1 of 2: 6,7-dimethyl-8-ribityllumazine synthase (EC 2.5.1.78). Genes: ribH (ADIARSV_4121, R9GUL9)
  (2S)-2-hydroxy-3-oxobutyl phosphate + 5-amino-6-(D-ribitylamino)uracil = 6,7-dimethyl-8-(1-D-ribityl)lumazine + phosphate + 2 H2O + H(+) [RHEA:26152]

Pathway: riboflavin biosynthesis (cofactor biosynthesis) in Arcticibacter svalbardensis MN12-7.
